Organism: Danio rerio

Inferred computationally, by protein orthology, from the curated human pathway; names of forms and residue numbers follow that pathway's proteins.

Steps (the source gives no order):

1. RUNX1 binds PRC1 complexes
Reaction: RUNX1:CBFB + (PRC1.4,PRC1.5) → RUNX1:CBFB:(PRC1.4,PRC1.5)
Compartment: nucleoplasm
Where:
  RUNX1:CBFB = complex of CBFB, RUNX1
  (PRC1.4,PRC1.5) = any of PRC1 complex, PRC1.5
  PRC1 complex = complex of PHC1,PHC2,PHC3, bmi1a, RNF2, CBX2,CBX4,CBX8, Ghost homologue of SCMH1-2
  PHC1,PHC2,PHC3 = any of Homologues of PHC1, phc2b(1-858)
  Homologues of PHC1 = any of PHC1, phc2b(1-1004), PHC1 (phc2a)
  CBX2,CBX4,CBX8 = any of CBX2, cbx7a, cbx8a
  PRC1.5 = complex of auts2a, Casein kinase II, pcgf5b, RYBP,YAF2, RNF2
  Casein kinase II = complex of 2 CSNK2B, CSN2KA dimer
  CSN2KA dimer = any of CSNK2A1 dimer, CSNK2A1:CSNK2A2, CSNK2A2 dimer
  CSNK2A1 dimer = complex of 2 A0A0R4IE41
  CSNK2A1:CSNK2A2 = complex of A0A0R4IE41, CSNK2A2 (csnk2a2b)
  CSNK2A2 dimer = complex of 2 CSNK2A2 (csnk2a2b)
  RYBP,YAF2 = any of rybpb, YAF2
  RUNX1:CBFB:(PRC1.4,PRC1.5) = complex of RUNX1:CBFB, (PRC1.4,PRC1.5)
PMID: 22325351
Follows, from another pathway: CBFB binds RUNX1

2. HIPK2 phosphorylates RUNX1
Reaction: RUNX1:CBFB + 3 ATP → 3 ADP + p-S249,S273,S276-RUNX1:CBFB
Compartment: nucleoplasm
Catalysed by: HIPK2, protein serine/threonine kinase activity (EC 2.7.11.-)
Where:
  p-S249,S273,S276-RUNX1:CBFB = complex of p-S249,T273,S276-RUNX1 (runx1), CBFB
  p-S249,T273,S276-RUNX1 (runx1): with O-phospho-L-serine at 249, O-phospho-L-threonine at 273, O-phospho-L-serine at 276
PMID: 18695000, 16917507
Follows, from another pathway: CBFB binds RUNX1

3. RUNX1 binds the SWI/SNF complex
Reaction: SWI/SNF chromatin remodelling complex + RUNX1:CBFB → RUNX1:CBFB:SWI/SNF
Compartment: nucleoplasm
Where:
  SWI/SNF chromatin remodelling complex = complex of SWI/SNF additional components, SMARCA2,SMARCA4:SMARCB1:SMARCC1:SMARCC2
  SWI/SNF additional components = any of PBRM1, smarcd1, smarcd2, ACTL6B
  SMARCA2,SMARCA4:SMARCB1:SMARCC1:SMARCC2 = complex of smarca4a, SMARCC2, Homologues of SMARCC1, smarcb1a
  Homologues of SMARCC1 = any of smarcc1b, smarcc1a
  RUNX1:CBFB:SWI/SNF = complex of SWI/SNF chromatin remodelling complex, RUNX1:CBFB
PMID: 20506188
Follows, from another pathway: CBFB binds RUNX1

Genes (27): A0A0R4IE41, E7F4T8, F8W3Z2, auts2a, bmi1a, cbfb, cbx2, cbx7a, cbx8a, csnk2a2b, csnk2b, hipk2, pbrm1, pcgf5b, phc2a, phc2b, rnf2, runx1, rybpb, smarca4a, smarcb1a, smarcc1a, smarcc1b, smarcc2, smarcd1, smarcd2, yaf2

Name of the pathway: RUNX1 interacts with co-factors whose precise effect on RUNX1 targets is not known
Reactome R-DRE-8939243

Part of: Transcriptional regulation by RUNX1

PMID: 18695000, 22325351, 16917507, 20506188